Acetyl-CoA biosynthesis in Cryptococcus amylolentus CBS 6039

Class: Metabolic intermediate biosynthesis. Proteins placed by automatic annotation (unreviewed entries).

Sub-pathway: acetyl-CoA from acetate
Step 1 of 2: acetate kinase (EC 2.7.2.1). Genes: L202_07456 (A0A1E3HDW9)
  acetate + ATP = acetyl phosphate + ADP [RHEA:11352]
